Cell cycle organisation > cytokinesis > cell-plate formation > SNARE cell-plate vesicle fusion complex > Qc-SNARE component SYP71
Erigeron canadensis, MapMan bin assignment (PLAZA 5.0)

Identifier: 13.4.2.3.3
Parent bin: Cell cycle organisation > cytokinesis > cell-plate formation > SNARE cell-plate vesicle fusion complex

Genes assigned to this bin (1):
- ECA233G4288
